AMP biosynthesis via de novo pathway in Pseudomonas kribbensis

Class: Purine metabolism. Proteins placed by automatic annotation (unreviewed entries).

Sub-pathway: AMP from IMP
Step 1 of 2: adenylosuccinate synthase (EC 6.3.4.4). Genes: purA (DLD99_02945, A0A345RJK2)
  IMP + L-aspartate + GTP = N(6)-(1,2-dicarboxyethyl)-AMP + GDP + phosphate + 2 H(+) [RHEA:15753]
Step 2 of 2: adenylosuccinate lyase (EC 4.3.2.2). Genes: DLD99_17975 (A0A345RSL5)
  N(6)-(1,2-dicarboxyethyl)-AMP = fumarate + AMP [RHEA:16853]
  (2S)-2-[5-amino-1-(5-phospho-beta-D-ribosyl)imidazole-4-carboxamido]succinate = 5-amino-1-(5-phospho-beta-D-ribosyl)imidazole-4-carboxamide + fumarate [RHEA:23920]
